KBase model GCF_000441555.1: Phenylalanine, tyrosine and tryptophan biosynthesis
Organism: Candidatus Profftella armatura
4 reactions.
The model file names no subsystems; reactions are grouped by the subsystem or pathway that their identifiers have in BiGG, VMH, KEGG or MetaCyc, so a group may be only a fragment of its pathway.

- H2O + Phosphoenolpyruvate + D-Erythrose4-phosphate -> Phosphate + DAHP in the cytosol. Phosphoenolpyruvate:D-erythrose-4-phosphate C-(1-carboxyvinyl)transferase (phosphate hydrolysing, 2-carboxy-2-oxoethyl-forming) (EC 2.5.1.54, 4.1.2.15), no gene assigned.
- DAHP -> Phosphate + 5-Dehydroquinate in the cytosol. 2-Dehydro-3-deoxy-D-arabino-heptonate 7-phosphate phosphate-lyase (cyclyzing) (EC 4.2.3.4), no gene assigned.
- 5-Dehydroquinate -> H2O + 3-Dehydroshikimate in the cytosol. 3-Dehydroquinate hydro-lyase (EC 4.2.1.10), no gene assigned.
- 3-Dehydroshikimate -> H2O + Protocatechuate in the cytosol. 3-Dehydroshikimate hydro-lyase (EC 4.2.1.118), no gene assigned.